Ligand: nrg2b
Organism: Danio rerio

Receptors in cell-cell communication lists:
1. erbb2+erbb3a: listed by CellChatDB; NRG signalling; secreted signaling; KEGG: mmu04012
2. erbb2+erbb3b: listed by CellChatDB; NRG signalling; secreted signaling; KEGG: mmu04012
3. erbb2+erbb4a: listed by CellChatDB; NRG signalling; secreted signaling; KEGG: mmu04012
4. erbb2+erbb4b: listed by CellChatDB; NRG signalling; secreted signaling; KEGG: mmu04012
5. erbb2+si:ch73-383l1.1: listed by CellChatDB; NRG signalling; secreted signaling; KEGG: mmu04012
6. erbb3a: listed by CellChatDB; NRG signalling; secreted signaling; KEGG: mmu04012
7. erbb3b: listed by CellChatDB; NRG signalling; secreted signaling; KEGG: mmu04012
8. erbb4a: listed by CellChatDB; NRG signalling; secreted signaling; KEGG: mmu04012
9. erbb4b: listed by CellChatDB; NRG signalling; secreted signaling; KEGG: mmu04012
10. si:ch73-383l1.1: listed by CellChatDB; NRG signalling; secreted signaling; KEGG: mmu04012